# Vesicle trafficking > retrograde trafficking > protein cargo receptor activities > cargo receptor (PDI-C)

Organism: Spirodela polyrhiza
Source: MapMan bin assignment (MapMan store resource 545)

Genes assigned to this bin (1):
- spipo7g0015300

Identifier: 22.2.2.3
Parent bin: Vesicle trafficking > retrograde trafficking > protein cargo receptor activities
